PTK6 promotes HIF1A stabilization

Organism: Gallus gallus
Source: Reactome R-GGA-8857538

Inferred computationally, by protein orthology, from the curated human pathway; names of forms and residue numbers follow that pathway's proteins.

PMID: 26751287

Parent pathway: Signaling by PTK6

Steps in order:

(1) LINC01139 facilitates PTK6 autophosphorylation
ATP [cytosol] + HBEGF:EGFR:p-Y525-GPNMB:LINC01139:PTK6:LRRK2 [plasma membrane] -> ADP [cytosol] + HBEGF:EGFR:p-Y525-GPNMB:LINC01139:p-Y351-PTK6:LRRK2 [plasma membrane]
Catalyst: HBEGF:EGFR:p-Y525-GPNMB:LINC01139:PTK6:LRRK2 [plasma membrane], protein tyrosine kinase activity (EC 2.7.10.2)
Where:
  HBEGF:EGFR:p-Y525-GPNMB:LINC01139:PTK6:LRRK2 = complex of LRRK2, HBEGF:EGFR:p-Y525-GPNMB, Ghost homologue of PTK6, Ghost homologue of LINC01139
  HBEGF:EGFR:p-Y525-GPNMB = complex of HBEGF:EGFR, phospho-GPNMB
  HBEGF:EGFR = complex of HBEGF(63-148), EGFR
  phospho-GPNMB: with O4'-phospho-L-tyrosine at 525
  HBEGF:EGFR:p-Y525-GPNMB:LINC01139:p-Y351-PTK6:LRRK2 = complex of LRRK2, HBEGF:EGFR:p-Y525-GPNMB, Ghost homologue of p-Y351-PTK6, Ghost homologue of LINC01139
PMID: 26751287
Leads to: step 2

(2) LINC01139 promotes phosphorylation of HIF1A by PTK6
ATP + HIF1A(1-826) -> ADP + phospho-HIF1A {O4'-phospho-L-tyrosine at 565}
Location: cytosol
Catalyst: HBEGF:EGFR:p-Y525-GPNMB:LINC01139:p-Y351-PTK6:LRRK2 [plasma membrane], protein tyrosine kinase activity (EC 2.7.10.2)
PMID: 26751287
Leads to: step 3

(3) LINC01139 promotes phosphorylation of HIF1A by LRRK2
phospho-HIF1A {O4'-phospho-L-tyrosine at 565} + ATP -> ADP + phospho-HIF1A {O4'-phospho-L-tyrosine at 565, O-phospho-L-serine at 797}
Location: cytosol
Catalyst: HBEGF:EGFR:p-Y525-GPNMB:LINC01139:p-Y351-PTK6:LRRK2 [plasma membrane], protein serine/threonine kinase activity (active unit: LRRK2) (EC 2.7.11.-)
PMID: 26751287

(4) HBEGF-bound EGFR forms a heterodimer with GPNMB
HBEGF:EGFR + GPNMB -> HBEGF:EGFR:GPNMB
Location: plasma membrane
Where:
  HBEGF:EGFR:GPNMB = complex of HBEGF:EGFR, GPNMB
PMID: 26751287
Leads to: step 5

(5) EGFR phosphorylates GPNMB
ATP [cytosol] + HBEGF:EGFR:GPNMB [plasma membrane] -> ADP [cytosol] + HBEGF:EGFR:p-Y525-GPNMB [plasma membrane]
Catalyst: HBEGF:EGFR:GPNMB [plasma membrane], protein tyrosine kinase activity (EC 2.7.10.2)
PMID: 26751287

Genes (5): EGFR, GPNMB, HBEGF, HIF1A, LRRK2